# Galactose metabolism - Gordonia amarae
KEGG pathway gam00052
Organism: Gordonia amarae (Prokaryotes > Bacteria > Actinomycetota > Gordonia)
Projected from a reference pathway through KEGG orthologs, so not all of it need apply to this organism.
Only part of this genome's gene assignments is listed here.
Class: Metabolism > Carbohydrate metabolism

UDP-Gal biosynthesis, Gal => UDP-Gal (module M00554, complete in this genome):
Step 1: alpha-D-Galactose => alpha-D-Galactose 1-phosphate. ATP + alpha-D-Galactose <=> ADP + alpha-D-Galactose 1-phosphate (R01092, EC 2.7.1.6). Catalysed by galactokinase: galK (GII34_05630).
Step 2: alpha-D-Galactose 1-phosphate <=> UDP-alpha-D-galactose. UDP-glucose + alpha-D-Galactose 1-phosphate <=> D-Glucose 1-phosphate + UDP-alpha-D-galactose (R00955, EC 2.7.7.12). Catalysed by UDPglucose--hexose-1-phosphate uridylyltransferase: galT (GII34_05635).

UDP-Galf biosynthesis, UDP-Glc => UDP-Galf (module M01004, complete in this genome):
Step 1: UDP-glucose <=> UDP-alpha-D-galactose (R00291, EC 5.1.3.2). Catalysed by UDP-glucose 4-epimerase: GII34_03880, galE (GII34_20665).
Step 2: UDP-alpha-D-galactose <=> UDP-alpha-D-galactofuranose (R00505, EC 5.4.99.9). Catalysed by UDP-galactopyranose mutase: glf (GII34_22615).

Further reactions:
- D-Tagatose 6-phosphate <=> D-Tagatose 1,6-bisphosphate. D-Tagatose 6-phosphate + ATP <=> D-Tagatose 1,6-bisphosphate + ADP (R03236, EC 2.7.1.11). Catalysed by 6-phosphofructokinase 2: GII34_21755; ATP-dependent phosphofructokinase / diphosphate-dependent phosphofructokinase: GII34_15630.
- D-Tagatose 6-phosphate <=> D-Tagatose 1,6-bisphosphate. CTP + D-Tagatose 6-phosphate <=> CDP + D-Tagatose 1,6-bisphosphate (R03237, EC 2.7.1.11). Catalysed by 6-phosphofructokinase 2: GII34_21755.
- D-Tagatose 6-phosphate <=> D-Tagatose 1,6-bisphosphate. UTP + D-Tagatose 6-phosphate <=> UDP + D-Tagatose 1,6-bisphosphate (R03238, EC 2.7.1.11). Catalysed by 6-phosphofructokinase 2: GII34_21755.
- D-Tagatose 6-phosphate <=> D-Tagatose 1,6-bisphosphate. ITP + D-Tagatose 6-phosphate <=> IDP + D-Tagatose 1,6-bisphosphate (R03239, EC 2.7.1.11). Catalysed by 6-phosphofructokinase 2: GII34_21755.
- Lactose => alpha-D-Glucose + D-Galactose. Lactose + H2O <=> alpha-D-Glucose + D-Galactose (R01678, EC 3.2.1.23). Catalysed by beta-galactosidase: GII34_10015.
- alpha-D-Glucose <=> alpha-D-Glucose 6-phosphate. ATP + alpha-D-Glucose <=> ADP + alpha-D-Glucose 6-phosphate (R01786, EC 2.7.1.2). Catalysed by glucokinase: GII34_14440.
- Galactan => D-Galactose. Galactan + H2O <=> D-Galactose + Galactan (R01105, EC 3.2.1.23). Catalysed by beta-galactosidase: GII34_10015.
- alpha-D-Galactosyl-(1->3)-1D-myo-inositol <=> D-Galactose + myo-Inositol. alpha-D-Galactosyl-(1->3)-1D-myo-inositol + H2O <=> myo-Inositol + D-Galactose (R01194, EC 3.2.1.22). Catalysed by alpha-galactosidase: GII34_16865.
- Raffinose => Sucrose. Raffinose + H2O <=> D-Galactose + Sucrose (R01103, EC 3.2.1.22). Catalysed by alpha-galactosidase: GII34_16865.
- Sucrose => D-Glucose + D-Fructose. Sucrose + H2O <=> D-Fructose + D-Glucose (R00801, EC 3.2.1.20). Catalysed by alpha-glucosidase: GII34_09275, GII34_21255.
- Melibiose => D-Galactose + D-Glucose. Melibiose + H2O <=> D-Galactose + D-Glucose (R01101, EC 3.2.1.22). Catalysed by alpha-galactosidase: GII34_16865.
- Stachyose => D-Galactose + Raffinose. Stachyose + H2O <=> Raffinose + D-Galactose (R03634, EC 3.2.1.22). Catalysed by alpha-galactosidase: GII34_16865.
- D-Gal alpha 1->6D-Gal alpha 1->6D-Glucose => Melibiose + D-Galactose. D-Gal alpha 1->6D-Gal alpha 1->6D-Glucose + H2O <=> D-Galactose + Melibiose (R05549, EC 3.2.1.22). Catalysed by alpha-galactosidase: GII34_16865.
- D-Glucose 1-phosphate <=> UDP-glucose. UTP + D-Glucose 1-phosphate <=> Diphosphate + UDP-glucose (R00289, EC 2.7.7.9). Catalysed by UTP--glucose-1-phosphate uridylyltransferase: GII34_06300.
- D-Glucose 1-phosphate <=> alpha-D-Glucose 6-phosphate (R00959, EC 5.4.2.2). Catalysed by phosphoglucomutase: GII34_16780.
- 3-beta-D-Galactosyl-sn-glycerol <=> Glycerol + D-Galactose. 3-beta-D-Galactosyl-sn-glycerol + H2O <=> D-Galactose + Glycerol (R01104, EC 3.2.1.22). Catalysed by alpha-galactosidase: GII34_16865.
- Epimelibiose <=> D-Mannose + D-Galactose. Epimelibiose + H2O <=> D-Mannose + D-Galactose (R01329, EC 3.2.1.22). Catalysed by alpha-galactosidase: GII34_16865.
- Melibiitol <=> D-Sorbitol + D-Galactose. Melibiitol + H2O <=> D-Sorbitol + D-Galactose (R02926, EC 3.2.1.22). Catalysed by alpha-galactosidase: GII34_16865.

Modules complete in this genome:
- UDP-Gal biosynthesis, Gal => UDP-Gal (M00554)
- UDP-Galf biosynthesis, UDP-Glc => UDP-Galf (M01004)
